Lipoteichoic acid biosynthesis in Streptococcus oralis subsp. oralis

Class: Cell wall biogenesis. Proteins placed by automatic annotation (unreviewed entries).

Member: D-alanine--[D-alanyl-carrier protein] ligase (EC 6.2.1.54). Genes: dltA (B7712_09900, A0A1X1I931)
  holo-[D-alanyl-carrier protein] + D-alanine + ATP = D-alanyl-[D-alanyl-carrier protein] + AMP + diphosphate [RHEA:55132]
Other members. Genes: B7712_09895 (A0A1X1GJD7), dltC (B7712_09890, A0A1X1H7B7), B7712_09885 (A0A1X1HSA5)
